Oxidative phosphorylation in Paenibacillus curdlanolyticus YK9

Class: Energy metabolism. Proteins placed by automatic annotation (unreviewed entries).

Member: cytochrome-c oxidase (EC 7.1.1.9). Genes: PaecuDRAFT_1698 (E0I7U7)
  4 Fe(II)-[cytochrome c] + O2 + 8 H(+)(in) = 4 Fe(III)-[cytochrome c] + 2 H2O + 4 H(+)(out) [RHEA:11436]
